# Glycerolipid metabolism - Caldicellulosiruptor obsidiansis
KEGG pathway cob00561
Organism: Caldicellulosiruptor obsidiansis (Prokaryotes > Bacteria > other Bacillota > Caldicellulosiruptor)
Projected from a reference pathway through KEGG orthologs, so not all of it need apply to this organism.
Class: Metabolism > Lipid metabolism

## Reactions
1-Acyl-sn-glycerol 3-phosphate => Phosphatidate. Phosphatidate + CoA <=> 1-Acyl-sn-glycerol 3-phosphate + Acyl-CoA (R02241, EC 2.3.1.51). Catalysed by 1-acyl-sn-glycerol-3-phosphate acyltransferase: COB47_1231.
Acyl phosphate + sn-Glycerol 3-phosphate => 1-Acyl-sn-glycerol 3-phosphate. Acyl phosphate + sn-Glycerol 3-phosphate <=> 1-Acyl-sn-glycerol 3-phosphate + Orthophosphate (R12241, EC 2.3.1.275). Catalysed by acyl phosphate:glycerol-3-phosphate acyltransferase: COB47_0683, COB47_0157.
1,2-Diacyl-sn-glycerol => Phosphatidate. ATP + 1,2-Diacyl-sn-glycerol <=> ADP + Phosphatidate (R02240, EC 2.7.1.107). Catalysed by diacylglycerol kinase (ATP): COB47_1282.
1,2-Diacyl-sn-glycerol => 3-D-Glucosyl-1,2-diacylglycerol. UDP-glucose + 1,2-Diacyl-sn-glycerol <=> UDP + 3-D-Glucosyl-1,2-diacylglycerol (R02689, EC 2.4.1.315). Catalysed by processive 1,2-diacylglycerol beta-glucosyltransferase: COB47_1607.
3-D-Glucosyl-1,2-diacylglycerol => Diglucosyldiacylglycerol. 3-D-Glucosyl-1,2-diacylglycerol + UDP-glucose <=> Diglucosyldiacylglycerol + UDP (R04377, EC 2.4.1.315). Catalysed by processive 1,2-diacylglycerol beta-glucosyltransferase: COB47_1607.
Digalactosyl-diacylglycerol => 1,2-Diacyl-3-beta-D-galactosyl-sn-glycerol. Digalactosyl-diacylglycerol + H2O <=> 1,2-Diacyl-3-beta-D-galactosyl-sn-glycerol + D-Galactose (R04470, EC 3.2.1.22). Catalysed by alpha-galactosidase: COB47_1421; alpha-galactosidase: COB47_0428.
D-Glycerate => 2-Phospho-D-glycerate. D-Glycerate + ATP <=> 2-Phospho-D-glycerate + ADP (R08572, EC 2.7.1.165). Catalysed by glycerate 2-kinase: COB47_1842.
Acyl-[acyl-carrier protein] => Acyl phosphate. Acyl-[acyl-carrier protein] + Orthophosphate <=> Acyl phosphate + Acyl-carrier protein (R12240, EC 2.3.1.274). Catalysed by phosphate acyltransferase: COB47_1379.
